# Phytohormone action > cytokinin > conjugation and degradation > cytokinin dehydrogenase

Organism: Schrenkiella parvula
Source: MapMan bin assignment (PLAZA 5.0)

Genes assigned to this bin (7):
- Sp5g30600
- Sp3g32880
- Sp4g23780
- Sp6g23300
- Sp7g27520
- Sp6g18680
- Sp5g00110

Identifier: 11.4.3.2
Parent bin: Phytohormone action > cytokinin > conjugation and degradation
